One subsystem of Path2Models BMID000000140652, a genome-scale metabolic model of Dickeya zeae (strain Ech1591): 21 reactions and 25 genes.
The model assigns no subsystems; reactions are grouped by the KEGG pathway of their KEGG reaction, so a group may be only a fragment of its pathway. Arrows are two-way because the pipeline did not curate directions.

1. 3-Hydroxypropionyl-CoA hydro-lyase, EC 4.2.1.116, 4.2.1.17
   H2O + acryloyl-CoA(4-) <=> 3-hydroxypropanoyl-CoA(4-)  (intracellular)
   Genes: fadJ [Dd1591_1341] or fadB [Dd1591_3901]

2. glycerone-phosphate phosphate-lyase (methylglyoxal-forming), EC 4.2.3.3
   methylglyoxal + phosphate <=> glycerone phosphate  (intracellular)
   Genes: DD1591_RS06110 [Dd1591_1215] or MetaCyc_GJ85_1257_MONOMER

3. Acetyl-CoA:carbon-dioxide ligase (ADP-forming), EC 6.4.1.2
   H(+) + malonyl-CoA(5-) + ADP + phosphate <=> acetyl-CoA(4-) + ATP + bicarbonate  (intracellular)
   Genes: accD [Dd1591_1370] or DD1591_RS12340 [Dd1591_2479] or accA [Dd1591_3149] or accB [Dd1591_3841] or accC [Dd1591_3842]

4. 3-Oxopropanoate:NAD+ oxidoreductase (decarboxylating, CoA-acetylating), EC 1.2.1.-, 1.2.1.18, 1.2.1.27
   CoA + 3-oxopropanoate + NAD(+) <=> NADH(2-) + CO(2) + acetyl-CoA(4-)  (intracellular)
   Genes: DD1591_RS16635 [Dd1591_3343] or MetaCyc_GJ85_3415_MONOMER

5. 3-Oxopropanoate:NADP+ oxidoreductase (decarboxylating, CoA-acetylating), EC 1.2.1.-, 1.2.1.18
   CO(2) + acetyl-CoA(4-) + NADPH <=> CoA + 3-oxopropanoate + NADP(+)  (intracellular)
   Genes: DD1591_RS16635 [Dd1591_3343]

6. beta-alanine:2-oxoglutarate aminotransferase, EC 2.6.1.19, 2.6.1.55
   3-oxopropanoate + L-glutamate <=> beta-alanine zwitterion + 2-oxoglutarate  (intracellular)
   Genes: DD1591_RS09325 [Dd1591_1867] or MetaCyc_GJ85_1920_MONOMER

7. L-Alanine:3-oxopropanoate aminotransferase, EC 2.6.1.18
   3-oxopropanoate + L-alanine zwitterion <=> beta-alanine zwitterion + pyruvate  (intracellular)
   Genes: DD1591_RS09325 [Dd1591_1867]

8. 3-oxopropanoate:NADP+ oxidoreductase (CoA-malonylating), EC 1.2.1.-, 1.2.1.18, 1.2.1.75
   H(+) + malonyl-CoA(5-) + NADPH <=> CoA + 3-oxopropanoate + NADP(+)  (intracellular)
   Genes: DD1591_RS16635 [Dd1591_3343]

9. (S)-Methylmalonate semialdehyde:NAD+ oxidoreductase (CoA-propanoylating), EC 1.2.1.27
   CoA + NAD(+) + (S)-methylmalonate semialdehyde <=> NADH(2-) + CO(2) + propionyl-CoA(4-)  (intracellular)
   Genes: DD1591_RS16635 [Dd1591_3343]

10. Propane-1,2-diol:NAD+ oxidoreductase, EC 1.1.1.77
   H(+) + NADH(2-) + (S)-lactaldehyde <=> propane-1,2-diol + NAD(+)  (intracellular)
   Genes: fucO [Dd1591_3438]

11. 3-Oxopropanoate:NAD+ oxidoreductase (decarboxylating, CoA-acetylating), EC 1.2.1.18
   H(+) + NADH(2-) + (R)-methylmalonyl-CoA(5-) <=> CoA + NAD(+) + (S)-methylmalonate semialdehyde  (intracellular)
   Genes: DD1591_RS16635 [Dd1591_3343]

12. Propane-1,3-diol:NAD+ 1-oxidoreductase, EC 1.1.1.1, 1.1.1.202
   H(+) + NADH(2-) + propanal <=> propan-1-ol + NAD(+)  (intracellular)
   Genes: MetaCyc_GJ85_2250_MONOMER

13. propanoyl-CoA:phosphate propanoyltransferase, EC 2.3.1.8, 2.3.1.n10
   CoA + propanoyl phosphate <=> propionyl-CoA(4-) + phosphate  (intracellular)
   Genes: pta [Dd1591_1384]

14. propanoyl-CoA:formate C-propanoyltransferase, EC 2.3.1.54
   formate + propionyl-CoA(4-) <=> CoA + 2-oxobutanoate  (intracellular)
   Genes: pflB [Dd1591_2345]

15. 1-aminocyclopropane-1-carboxylate aminohydrolase (isomerizing), EC 3.5.99.7
   NH4(+) + 2-oxobutanoate <=> 1-aminocyclopropanecarboxylic acid zwitterion + H2O  (intracellular)
   Genes: DD1591_RS18015 [Dd1591_3623] or MetaCyc_GJ85_3704_MONOMER

16. Propionyladenylate:CoA propionyltransferase, EC 6.2.1.1, 6.2.1.17
   H(+) + AMP + propionyl-CoA(4-) <=> CoA + propanoyl-AMP(1-)  (intracellular)
   Genes: acs [Dd1591_3375]

17. ATP:propanoate adenylyltransferase, EC 2.8.3.1, 6.2.1.1, 6.2.1.17
   H(+) + ATP + propionate <=> diphosphate(3-) + propanoyl-AMP(1-)  (intracellular)
   Genes: acs [Dd1591_3375]

18. (2S,3R)-3-Hydroxybutane-1,2,3-tricarboxylate hydro-lyase, EC 4.2.1.99
   (2S,3R)-3-hydroxybutane-1,2,3-tricarboxylate <=> (Z)-but-2-ene-1,2,3-tricarboxylate + H2O  (intracellular)
   Genes: acnB [Dd1591_0639] or MetaCyc_GJ85_658_MONOMER

19. ATP:propanoate phosphotransferase, EC 2.7.2.1, 2.7.2.15
   ATP + propionate <=> propanoyl phosphate + ADP  (intracellular)
   Genes: ackA [Dd1591_1385]

20. Succinate:CoA ligase (ADP-forming), EC 6.2.1.4, 6.2.1.5
   ADP + phosphate + succinyl-CoA(5-) <=> CoA + succinate(2-) + ATP  (intracellular)
   Genes: sucD [Dd1591_2911] or sucC [Dd1591_2912]

21. Succinate:CoA ligase (GDP-forming), EC 6.2.1.4
   H(+) + CoA + succinate(2-) + GTP <=> GDP(2-) + phosphate + succinyl-CoA(5-)  (intracellular)
   Genes: sucD [Dd1591_2911] or sucC [Dd1591_2912]

Genes: sucD, sucC, DD1591_RS16635, fadJ, fadB, MetaCyc_GJ85_3415_MONOMER, DD1591_RS09325, MetaCyc_GJ85_1920_MONOMER, DD1591_RS06110, MetaCyc_GJ85_1257_MONOMER, fucO, accD, DD1591_RS12340, accA, accB, accC, pta, pflB, acnB, MetaCyc_GJ85_658_MONOMER, acs, ackA, DD1591_RS18015, MetaCyc_GJ85_3704_MONOMER, MetaCyc_GJ85_2250_MONOMER

Subsystem: Propanoate metabolism